PlantSEED subsystem: Cuticular wax

Organism: Theobroma cacao. PlantSEED functional roles with their genes and reactions; genes were assigned by protein similarity to curated Arabidopsis enzymes.

Long chain fatty acyl-CoA reductase [alcohol-forming] (EC 1.2.1.n2)
  genes: Thecc1EG030684t1, Thecc1EG030685t1, Thecc1EG001745t1, Thecc1EG025012t1, Thecc1EG025019t1, Thecc1EG001749t1, Thecc1EG025009t1, Thecc1EG025021t1, Thecc1EG030688t1, Thecc1EG030690t1, Thecc1EG041453t1, Thecc1EG041457t1
  2 NADPH + 2 H+ + VERY-LONG-CHAIN-FATTY-ACYL-COA <=> 2 NADP + CoA + Very-Long-Chain-Alcohols
Fatty aldehyde decarbonylase (EC 4.1.99.-)
  genes: Thecc1EG006143t1, Thecc1EG041433t1, Thecc1EG006145t1, Thecc1EG006147t1, Thecc1EG006139t1, Thecc1EG006142t2, Thecc1EG042351t1, Thecc1EG041436t1
  Very-Long-Chain-Aldehydes <=> CO + Alkanes
Diacylglycerol O-acyltransferase (EC 2.3.1.20)
  genes: Thecc1EG005238t1, Thecc1EG037624t2, Thecc1EG004941t1, Thecc1EG000014t2
  Butyryl-CoA + 1,2-dibutyrin <=> CoA + Tributyrin

Class: Lipids

MetaCyc pathways covered: cuticular wax biosynthesis